L-cysteine biosynthesis in Pseudomonas viridiflava ICMP 13104

Class: Amino-acid biosynthesis. Proteins placed by automatic annotation (unreviewed entries).

Sub-pathway: L-cysteine from L-serine
Step 2 of 2: cysteine synthase (EC 2.5.1.47). Genes: AO067_08240 (A0A0W0H0X6), AO067_08425 (A0A0W0HTZ6)
  O-acetyl-L-serine + hydrogen sulfide = L-cysteine + acetate [RHEA:14829]
